Glycolysis and gluconeogenesis
Organism: Danio rerio. WikiPathways WP534.
This pathway was inferred from Homo sapiens pathway WP534.gpml (WP534_r141823) with a 87.0% conversion rate.
Classified as: gluconeogenesis pathway; glycolysis pathway; citric acid cycle pathway; glycolysis/gluconeogenesis pathway

Glycolysis is the metabolic pathway that converts glucose C6H12O6, into pyruvate, CH3COCOO- and H+. The free energy released in this process is used to form the ATP and NADH.
Gluconeogenesis is a metabolic pathway that results in the generation of glucose from non-carbohydrate carbon substrates such as pyruvate, lactate, glycerol, glucogenic amino acids, and fatty acids.
Description adapted from Wikipedia.

Proteins on this pathway have targeted assays available via the CPTAC Assay Portal.

Interactions (the order is not curated; it follows the arrows of the diagram):
1. Glucose leads to Glucose (stimulated by (SLC2A4, slc2a1b, slc2a2, slc2a5, slc2a11l))
2. Glucose is converted to Glucose-6P (catalysed by (gck, hk2, HK3, hk1))
3. Glucose-6P is converted to Glucose (catalysed by g6pca.2 (g6pc1a.2))
4. Glucose-6P <-> [Pentose phosphate pathway]
5. Glucose-6P is converted to Glucose-6P (open) (catalysed by PGI)
6. Glucose-6P leads to [Glycogen metabolism]
7. Glucose-6P is converted to Fructose 6P
8. Glucose-6P (open) is converted to Fructose 6P (open) (catalysed by PGI)
9. Fructose 6P (open) is converted to Fructose 6P (catalysed by PGI)
10. Fructose 6P is converted to Glucose-6P (catalysed by gpia)
11. Fructose 6P is converted to Fructose-1,6BP (catalysed by (pfkma, pfkpa, pfklb))
12. Fructose-1,6BP is converted to Fructose 6P (catalysed by (FBP1, fbp2))
13. Fructose-1,6BP is converted to Glyceraldehyde 3P + Dihydroxyacetone-P (catalysed by (aldob, aldoca, aldoab))
14. Glyceraldehyde 3P is converted to Fructose-1,6BP (catalysed by (aldob, aldoca, aldoab))
15. Glyceraldehyde 3P is converted to Dihydroxyacetone-P
16. Glyceraldehyde 3P is converted to 1,3BP-Glycerate (catalysed by gapdh)
17. Dihydroxyacetone-P is converted to Glyceraldehyde 3P (catalysed by tpi1b)
18. Dihydroxyacetone-P leads to [Triglyceride synthesis]
19. 1,3BP-Glycerate is converted to Glyceraldehyde 3P (catalysed by gapdh)
20. 1,3BP-Glycerate is converted to 3P-Glycerate (catalysed by pgk1)
21. 3P-Glycerate is converted to 1,3BP-Glycerate (catalysed by pgk1)
22. 3P-Glycerate is converted to 2P-Glycerate (catalysed by pgam1b:pgam2 complex)
23. 2P-Glycerate is converted to 3P-Glycerate (catalysed by pgam1b:pgam2 complex)
24. 2P-Glycerate is converted to P-enolpyruvate (catalysed by eno3:eno2:eno1a complex)
25. P-enolpyruvate is converted to 2P-Glycerate (catalysed by eno3:eno2:eno1a complex)
26. P-enolpyruvate is converted to Pyruvate (catalysed by (pkma, pklr))
27. Pyruvate leads to Pyruvate (catalysed by mpc1:mpc2 (mpc2b) complex)
28. Pyruvate is converted to Lactate (catalysed by ldha:ldhbb:LDHAL6B:LDHC complex)
29. Pyruvate leads to Oxaloacetate (catalysed by pcxb)
30. Pyruvate is converted to Acetyl-CoA (catalysed by dlat:pdha1a:dldh complex)
31. Oxaloacetate is converted to Aspartate (catalysed by got2a)
32. Oxaloacetate is converted to Malate (catalysed by mdh2)
33. Aspartate is converted to Oxaloacetate (catalysed by got2a)
34. Malate is converted to Oxaloacetate (catalysed by mdh2)
35. Acetyl-CoA leads to [TCA cycle]
36. [TCA cycle] leads to Malate (dashed line)
37. Lactate is converted to Pyruvate (catalysed by ldha:ldhbb:LDHAL6B:LDHC complex)
38. Gluconeogenesis is converted to Gluconeogenesis
39. Aspartate <-> Aspartate
40. Aspartate is converted to Oxaloacetate (catalysed by got1)
41. Oxaloacetate is converted to Aspartate (catalysed by got1)
42. Oxaloacetate is converted to P-enolpyruvate (catalysed by pck1)
43. Oxaloacetate is converted to Malate (catalysed by mdh1aa)
44. Malate is converted to Oxaloacetate (catalysed by mdh1aa)
45. Malate <-> Malate

Genes and proteins (39): mdh2, tpi1b, pck1, pkma, mdh1aa, gapdh, ldha, slc2a1b, ldhbb, eno3, pgam1b, pfkma, eno2, dlat, pgk1, slc2a2, pfkpa, mpc1, g6pc1a.2, pdha1a, aldob, eno1a, gck, pcxb, pfklb, slc2a5, hk2, aldoca, pgam2, got2a, pklr, fbp2, aldoab, slc2a11l, mpc2b, hk1, got1, dld, gpia

Metabolites: Glucose (HMDB0000122), Oxaloacetate (HMDB0000223), Glyceraldehyde 3P (HMDB0001112), Pyruvate (HMDB0000243), 1,3BP-Glycerate (HMDB0001270), Lactate (HMDB0000190), P-enolpyruvate (HMDB0000263), Fructose 6P (CHEBI:61527), Fructose-1,6BP (HMDB0001058), Malate (HMDB0000744), Acetyl-CoA (HMDB0001206), Aspartate (HMDB0000191), 3P-Glycerate (HMDB0000807), 2P-Glycerate (HMDB0000362), Glucose-6P (CHEBI:75052), Dihydroxyacetone-P (HMDB0001473), Glucose-6P (open) (CHEBI:57584), Fructose 6P (open) (CHEBI:57579)

Linked pathways: Pentose phosphate pathway; Glycogen metabolism; Triglyceride synthesis; TCA cycle
Diagram labels: Cytosol; Mitochondrion
Notes on components:
- g6pca.2 (g6pc1a.2): Not present in brain and muscle, so those organs can not produce their own glucose in the gluconeogenesis pathway
- gck: Gck is mainly active in liver
- Glucose-6P: Glucose-6-Phosphate (2-)
- Glucose-6P (open): D-Glucose-6-Phosphate (2-) open form
- PGI: phosphoglucose isomerase (PGI)
- Fructose 6P (open): fructose-6-phosphate (2-) open form
- gpia: glucose-6-phosphate isomerase
References:
- Bricker DK et al. (2012) A mitochondrial pyruvate carrier required for pyruvate uptake in yeast, Drosophila, and humans. Science. PMID 22628558